Organism: Ferroglobus placidus DSM 10642, genome GCF_000025505.1 (Euryarchaeota); 7 of 13 orthologous groups of one pathway present.

- PanE, Ketopantoate reductase (COG1893; EC 1.1.1.169): FERP_RS05135 (WP_012965533.1, 310 aa), FERP_RS06205 (WP_012965746.1, 292 aa)
- GadA, Aspartate 1-decarboxylase (COG0076; EC 4.1.1.11): FERP_RS08095 (WP_012966112.1, 363 aa)
- aPPS, Archaeal pantothenate synthetase (pantoate--beta-alanine ligase, ADP-forming) (COG1701; EC 6.3.2.44): FERP_RS07605 (WP_012966019.1, 249 aa)
- PoK, Archaeal pantoate kinase (COG1829; EC 2.7.1.169): FERP_RS00705 (WP_012964677.1, 265 aa)
- CoaBC, Phosphopantothenoylcysteine synthetase (COG0452; EC 4.1.1.36;EC 6.3.2.5): FERP_RS00700 (WP_012964676.1, 399 aa)
- CAB4, Phosphopantetheine adenylyltransferase (COG1019; EC 2.7.7.3): FERP_RS10080 (WP_012966483.1, 148 aa)
- CoaE, Dephospho-CoA kinase (COG0237; EC 2.7.1.24): FERP_RS06485 (WP_012965802.1, 320 aa)
Not found in this genome: PanB (COG0413), PanD (COG0853), PanC (COG0414), CoaA (COG1072), PanK (COG5146), CoaD (COG0669)

Pathway or system: Pantothenate/CoA biosynthesis.
